L-arabinose degradation via L-ribulose in Nocardiopsis sinuspersici

Class: Carbohydrate degradation. Proteins placed by automatic annotation (unreviewed entries).

Sub-pathway: D-xylulose 5-phosphate from L-arabinose (bacterial route)
Step 2 of 3: ribulokinase (EC 2.7.1.16). Genes: araB (NOSIN_03710, A0A1V3BX52)
  L-ribulose + ATP = L-ribulose 5-phosphate + ADP + H(+) [RHEA:22072]
  D-ribulose + ATP = D-ribulose 5-phosphate + ADP + H(+) [RHEA:17601]
